EMBL GEMs Sulfitobacter donghicola DSW 25 KCTC 12864 JCM 14565: Nucleotide Salvage Pathway
Organism: Sulfitobacter donghicola DSW 25 KCTC 12864 JCM 14565
86 reactions and 48 genes.
The model file names no subsystems; reactions are grouped by the subsystem or pathway that their identifiers have in BiGG, VMH, KEGG or MetaCyc, so a group may be only a fragment of its pathway.

1. Adenylate kinase, EC 2.7.4.3
   AMP + ATP <-> 2 ADP  (cytosol)
   Genes: WP_025059488.1

2. Adentylate kinase (GTP), EC 2.7.4.4
   AMP + GTP <-> ADP + GDP  (cytosol)
   Genes: WP_025059488.1

3. AMP nucleosidase, EC 3.2.2.4
   AMP + H2O -> Adenine + Alpha-D-Ribose 5-phosphate  (cytosol)
   Genes: WP_025059113.1

4. Adenine deaminase, EC 3.5.4.2
   Adenine + H+ + H2O -> Hypoxanthine + Ammonium  (cytosol)
   Genes: WP_025059115.1

5. Hypoxanthine dehydrogenase, EC 1.17.1.4
   H2O + Hypoxanthine + Nicotinamide adenine dinucleotide -> H+ + Nicotinamide adenine dinucleotide - reduced + Xanthine  (cytosol)
   Genes: WP_025057783.1 or WP_025058542.1 or (WP_025058603.1 and WP_025058604.1)

6. Purine-nucleoside phosphorylase (Xanthosine), EC 2.4.2.1
   Phosphate + Xanthosine <-> Alpha-D-Ribose 1-phosphate + Xanthine  (cytosol)
   Genes: WP_025058309.1

7. Purine-nucleoside phosphorylase (Adenosine), EC 2.4.2.1
   Adenosine + Phosphate <-> Adenine + Alpha-D-Ribose 1-phosphate  (cytosol)
   Genes: WP_025058309.1

8. Adenine phosphoribosyltransferase, EC 2.4.2.8
   Adenine + 5-Phospho-alpha-D-ribose 1-diphosphate -> AMP + Diphosphate  (cytosol)
   Genes: WP_025059935.1

9. Purine-nucleoside phosphorylase (Deoxyadenosine), EC 2.4.2.1
   Deoxyadenosine + Phosphate <-> 2-Deoxy-D-ribose 1-phosphate + Adenine  (cytosol)
   Genes: WP_025058309.1

10. Deoxyuridine phosphorylase, EC 2.4.2.4
   Deoxyuridine + Phosphate <-> 2-Deoxy-D-ribose 1-phosphate + Uracil  (cytosol)
   Genes: WP_025059757.1

11. Purine-nucleoside phosphorylase (Deoxyguanosine), EC 2.4.2.4
   Deoxyguanosine + Phosphate <-> 2-Deoxy-D-ribose 1-phosphate + Guanine  (cytosol)
   Genes: WP_025058309.1

12. Purine-nucleoside phosphorylase (Deoxyinosine), EC 2.4.2.4
   Deoxyinosine + Phosphate <-> 2-Deoxy-D-ribose 1-phosphate + Hypoxanthine  (cytosol)
   Genes: WP_025058309.1

13. Thymidine phosphorylase, EC 2.4.2.4
   Phosphate + Thymidine <-> 2-Deoxy-D-ribose 1-phosphate + Thymine  (cytosol)
   Genes: WP_025059757.1

14. Hypoxanthine phosphoribosyltransferase (Hypoxanthine), EC 2.4.2.8
   Hypoxanthine + 5-Phospho-alpha-D-ribose 1-diphosphate -> IMP + Diphosphate  (cytosol)
   Genes: WP_025060369.1 or WP_025060738.1

15. 5'-nucleotidase (IMP), EC 3.1.3.5
   H2O + IMP -> Inosine + Phosphate  (cytosol)
   Genes: WP_025060315.1

16. Inosine hydrolase, EC 3.2.2.8
   H2O + Inosine -> Hypoxanthine + D-Ribose  (cytosol)
   Genes: WP_025060448.1

17. Purine-nucleoside phosphorylase (Inosine), EC 2.4.2.15
   Inosine + Phosphate <-> Hypoxanthine + Alpha-D-Ribose 1-phosphate  (cytosol)
   Genes: WP_025058309.1

18. Purine-nucleoside phosphorylase (Guanosine), EC 2.4.2.15
   Guanosine + Phosphate <-> Guanine + Alpha-D-Ribose 1-phosphate  (cytosol)
   Genes: WP_025058309.1

19. Guanine deaminase, EC 3.5.4.3
   Guanine + H+ + H2O -> Ammonium + Xanthine  (cytosol)
   Genes: WP_025058163.1

20. Xanthine dehydrogenase, EC 1.17.1.4
   H2O + Nicotinamide adenine dinucleotide + Xanthine -> H+ + Nicotinamide adenine dinucleotide - reduced + Urate  (cytosol)
   Genes: WP_025057783.1 or WP_025058542.1 or WP_025059854.1 or (WP_025058603.1 and WP_025058604.1)

21. Xanthine phosphoribosyltransferase, EC 2.4.2.8
   5-Phospho-alpha-D-ribose 1-diphosphate + Xanthine -> Diphosphate + Xanthosine 5'-phosphate  (cytosol)
   Genes: WP_025060369.1

22. 5'-nucleotidase (XMP), EC 3.1.3.5
   H2O + Xanthosine 5'-phosphate -> Phosphate + Xanthosine  (cytosol)
   Genes: WP_025060061.1 or WP_025060315.1

23. Xanthosine hydrolase, EC 3.2.2.1
   H2O + Xanthosine -> D-Ribose + Xanthine  (cytosol)
   Genes: WP_025060448.1

24. Guanine phosphoribosyltransferase, EC 2.4.2.8
   Guanine + 5-Phospho-alpha-D-ribose 1-diphosphate -> GMP + Diphosphate  (cytosol)
   Genes: WP_025059935.1 or WP_025060369.1 or WP_025060738.1

25. Guanylate kinase (GMP:ATP), EC 2.7.4.8
   ATP + GMP <-> ADP + GDP  (cytosol)
   Genes: WP_025060601.1

26. 5'-nucleotidase (GMP), EC 3.1.3.5
   GMP + H2O -> Guanosine + Phosphate  (cytosol)
   Genes: WP_025060061.1 or WP_025060315.1

27. Uracil phosphoribosyltransferase, EC 2.4.2.9
   5-Phospho-alpha-D-ribose 1-diphosphate + Uracil -> Diphosphate + UMP  (cytosol)
   Genes: WP_025059759.1

28. 5'-nucleotidase (UMP), EC 3.1.3.5
   H2O + UMP -> Phosphate + Uridine  (cytosol)
   Genes: WP_025059346.1 or WP_025060061.1 or WP_025060315.1

29. UMP kinase, EC 2.7.4.4
   ATP + UMP <-> ADP + UDP  (cytosol)
   Genes: WP_025059822.1 or WP_025060782.1

30. ATP amine hydrolysis (spontaneous), EC 3.5.4.18
   ATP + H+ + H2O -> ITP + Ammonium  (cytosol)
   Genes: none (spontaneous)

31. Adentylate kinase (ITP)
   AMP + ITP <-> ADP + IDP  (cytosol)
   Genes: WP_025059488.1

32. Nucleoside-triphosphatase (ITP), EC 3.6.1.5
   H2O + ITP -> H+ + IDP + Phosphate  (cytosol)
   Genes: WP_025060475.1

33. Nucleoside triphosphate pyrophosphorylase (itp), EC 3.6.1.8
   H2O + ITP -> H+ + IMP + Diphosphate  (cytosol)
   Genes: WP_025059032.1

34. Cytosine deaminase, EC 3.5.4.1
   Cytosine + H+ + H2O -> Ammonium + Uracil  (cytosol)
   Genes: WP_025058175.1 or WP_025059559.1

35. Cytidylate kinase (CMP), EC 2.7.4.25
   ATP + CMP <-> ADP + CDP  (cytosol)
   Genes: WP_025059822.1

36. Nucleoside-diphosphate kinase (ATP:CDP), EC 2.7.4.6
   ATP + CDP <-> ADP + CTP  (cytosol)
   Genes: WP_025059488.1 or WP_025060471.1

37. Nucleoside-triphosphatase (CTP), EC 3.6.1.5
   CTP + H2O -> CDP + H+ + Phosphate  (cytosol)
   Genes: WP_025060475.1

38. Ribonucleoside-diphosphate reductase (CDP), EC 1.17.4.1
   CDP + Reduced thioredoxin -> DCDP + H2O + Oxidized thioredoxin  (cytosol)
   Genes: WP_025058595.1 or WP_025058790.1 or WP_025059010.1 or WP_025060375.1

39. Cytidylate kinase (dCMP), EC 2.7.4.25
   ATP + DCMP <-> ADP + DCDP  (cytosol)
   Genes: WP_025059822.1

40. Nucleoside-diphosphate kinase (ATP:dCDP), EC 2.7.4.6
   ATP + DCDP <-> ADP + DCTP  (cytosol)
   Genes: WP_025059488.1 or WP_025060471.1

41. Nucleoside triphosphate pyrophosphorylase (dctp), EC 3.6.1.65
   DCTP + H2O -> DCMP + H+ + Diphosphate  (cytosol)
   Genes: WP_025059071.1 or WP_025060452.1

42. 5'-nucleotidase (dCMP), EC 3.1.3.89
   DCMP + H2O -> Deoxycytidine + Phosphate  (cytosol)
   Genes: WP_025060061.1 or WP_025060315.1

43. Deoxycytidine deaminase, EC 3.5.4.5
   Deoxycytidine + H+ + H2O -> Deoxyuridine + Ammonium  (cytosol)
   Genes: WP_025059756.1

44. Deoxyuridine kinase (ATP:Deoxyuridine), EC 2.7.1.21
   ATP + Deoxyuridine -> ADP + DUMP + H+  (cytosol)
   Genes: WP_025059737.1 or WP_025059906.1

45. 5'-nucleotidase (dUMP), EC 3.1.3.89
   DUMP + H2O -> Deoxyuridine + Phosphate  (cytosol)
   Genes: WP_025059346.1 or WP_025060061.1 or WP_025060315.1

46. Thymidylate synthase, EC 2.1.1.45
   DUMP + 5,10-Methylenetetrahydrofolate -> 7,8-Dihydrofolate + DTMP  (cytosol)
   Genes: WP_025058637.1

47. DTMP kinase, EC 2.7.4.9
   ATP + DTMP <-> ADP + DTDP  (cytosol)
   Genes: WP_025060481.1

48. Nucleoside-diphosphate kinase (ATP:dTDP), EC 2.7.4.6
   ATP + DTDP <-> ADP + DTTP  (cytosol)
   Genes: WP_025059488.1 or WP_025060471.1

49. Nucleoside triphosphate pyrophosphorylase (dttp), EC 3.6.1.19
   DTTP + H2O -> DTMP + H+ + Diphosphate  (cytosol)
   Genes: WP_025060452.1

50. 5'-nucleotidase (dTMP), EC 3.1.3.89
   DTMP + H2O -> Phosphate + Thymidine  (cytosol)
   Genes: WP_025059346.1 or WP_025060061.1 or WP_025060315.1

51. Thymidine kinase (ATP:thymidine), EC 2.7.1.21
   ATP + Thymidine -> ADP + DTMP + H+  (cytosol)
   Genes: WP_025059737.1 or WP_025059906.1

52. Uridylate kinase (dUMP), EC 2.7.4.9
   ATP + DUMP <-> ADP + DUDP  (cytosol)
   Genes: WP_025059822.1 or WP_025060481.1 or WP_025060782.1

53. Nucleoside-diphosphate kinase (ATP:dUDP), EC 2.7.4.6
   ATP + DUDP <-> ADP + DUTP  (cytosol)
   Genes: WP_025059488.1 or WP_025060471.1

54. DUTP diphosphatase, EC 3.6.1.23
   DUTP + H2O -> DUMP + H+ + Diphosphate  (cytosol)
   Genes: WP_025058490.1

55. Nucleoside triphosphate pyrophosphorylase (ctp), EC 3.6.1.8
   CTP + H2O -> CMP + H+ + Diphosphate  (cytosol)
   Genes: WP_025059071.1 or WP_025060452.1

56. Ribonucleoside-triphosphate reductase (CTP) (flavodoxin)
   CTP + Flavodoxin (reduced) - obsolete -> DCTP + H2O + Flavodoxin (oxidized) - obsolete  (cytosol)

57. Diguanylate cyclase
   2 GTP -> 2 Diphosphate + Cyclic diguanosine monophosphate  (cytosol)
   Genes: WP_025060062.1 or WP_025060085.1 or WP_025060727.1 or WP_052033042.1 or WP_052033195.1 or WP_081784101.1

58. GTP amine hydrolysis (spontaneous)
   GTP + H+ + H2O -> Ammonium + XTP  (cytosol)
   Genes: none (spontaneous)

59. Nucleoside triphosphate pyrophosphorylase (xtp), EC 3.6.1.66
   H2O + XTP -> H+ + Diphosphate + Xanthosine 5'-phosphate  (cytosol)
   Genes: WP_025059032.1

60. Linear diguanylate phosphodiesterase
   H2O + 5-Phosphoguanylyl(3->5)guanosine -> 2 GMP + H+  (cytosol)

61. Nucleoside-diphosphate kinase (ATP:GDP), EC 2.7.4.6
   ATP + GDP <-> ADP + GTP  (cytosol)
   Genes: WP_025059488.1 or WP_025060471.1

62. Nucleoside-diphosphate kinase (ATP:UDP), EC 2.7.4.6
   ATP + UDP <-> ADP + UTP  (cytosol)
   Genes: WP_025059488.1 or WP_025060471.1

63. Nucleoside triphosphate pyrophosphorylase (utp), EC 3.6.1.8
   H2O + UTP -> H+ + Diphosphate + UMP  (cytosol)
   Genes: WP_025060452.1

64. Nicotinate-nucleotide adenylyltransferase, EC 2.7.7.18
   ATP + H+ + Nicotinate D-ribonucleotide <-> Deamino-NAD+ + Diphosphate  (cytosol)
   Genes: WP_025058452.1

65. 5'-nucleotidase (CMP), EC 3.1.3.91
   CMP + H2O -> Cytidine + Phosphate  (cytosol)
   Genes: WP_025060061.1 or WP_025060315.1

66. Cytidine deaminase, EC 3.5.4.5
   Cytidine + H+ + H2O -> Ammonium + Uridine  (cytosol)
   Genes: WP_025059756.1

67. 5'-nucleotidase (AMP), EC 3.1.3.5
   AMP + H2O -> Adenosine + Phosphate  (cytosol)
   Genes: WP_025060061.1 or WP_025060315.1

68. Adenosine kinase, EC 2.7.1.74
   Adenosine + ATP -> ADP + AMP + H+  (cytosol)
   Genes: WP_025059488.1

69. Nucleoside-triphosphatase (GTP), EC 3.6.5.6
   GTP + H2O -> GDP + H+ + Phosphate  (cytosol)
   Genes: WP_025060475.1

70. Nucleoside triphosphate pyrophosphorylase (gtp), EC 3.6.1.8
   GTP + H2O -> GMP + H+ + Diphosphate  (cytosol)
   Genes: WP_025059071.1 or WP_025060452.1

71. Nucleoside triphosphate pyrophosphorylase (atp), EC 3.6.1.8
   ATP + H2O -> AMP + H+ + Diphosphate  (cytosol)
   Genes: WP_025060452.1

72. Ribonucleoside-diphosphate reductase (ADP), EC 1.17.4.1
   ADP + Reduced thioredoxin -> DADP + H2O + Oxidized thioredoxin  (cytosol)
   Genes: WP_025058595.1 or WP_025058790.1 or WP_025059010.1 or WP_025060375.1

73. Deoxyadenylate kinase, EC 2.7.4.3
   ATP + DAMP <-> ADP + DADP  (cytosol)
   Genes: WP_025059050.1 or WP_025059488.1

74. Nucleoside-diphosphate kinase (ATP:dADP), EC 2.7.4.6
   ATP + DADP <-> ADP + DATP  (cytosol)
   Genes: WP_025059488.1 or WP_025060471.1

75. DATP amine hydrolysis (spontaneous)
   DATP + H+ + H2O -> DITP + Ammonium  (cytosol)
   Genes: none (spontaneous)

76. Nucleoside triphosphate pyrophosphorylase (ditp), EC 3.6.1.66
   DITP + H2O -> DIMP + H+ + Diphosphate  (cytosol)
   Genes: WP_025059032.1

77. 5'-nucleotidase (dIMP)
   DIMP + H2O -> Deoxyinosine + Phosphate  (cytosol)
   Genes: WP_025060315.1

78. Nucleoside triphosphate pyrophosphorylase (datp), EC 3.6.1.19
   DATP + H2O -> DAMP + H+ + Diphosphate  (cytosol)
   Genes: WP_025060452.1

79. 5'-nucleotidase (dAMP), EC 3.1.3.89
   DAMP + H2O -> Deoxyadenosine + Phosphate  (cytosol)
   Genes: WP_025060061.1 or WP_025060315.1

80. Ribonucleoside-diphosphate reductase (GDP), EC 1.17.4.1
   GDP + Reduced thioredoxin -> DGDP + H2O + Oxidized thioredoxin  (cytosol)
   Genes: WP_025058595.1 or WP_025058790.1 or WP_025059010.1 or WP_025060375.1

81. Deoxyguanylate kinase (dGMP:ATP), EC 2.7.4.8
   ATP + DGMP <-> ADP + DGDP  (cytosol)
   Genes: WP_025060601.1

82. Nucleoside-diphosphate kinase (ATP:dGDP), EC 2.7.4.6
   ATP + DGDP <-> ADP + DGTP  (cytosol)
   Genes: WP_025059488.1 or WP_025060471.1

83. Nucleoside triphosphate pyrophosphorylase (dgtp), EC 3.6.1.19
   DGTP + H2O -> DGMP + H+ + Diphosphate  (cytosol)
   Genes: WP_025059071.1 or WP_025060452.1

84. 5'-nucleotidase (dGMP), EC 3.1.3.89
   DGMP + H2O -> Deoxyguanosine + Phosphate  (cytosol)
   Genes: WP_025060061.1 or WP_025060315.1

85. Nucleoside triphosphate tripolyhydrolase, EC 3.1.5.1
   DGTP + H2O -> Deoxyguanosine + Inorganic triphosphate  (cytosol)
   Genes: WP_025060417.1

86. Ribonucleoside-diphosphate reductase (UDP), EC 1.17.4.1
   Reduced thioredoxin + UDP -> DUDP + H2O + Oxidized thioredoxin  (cytosol)
   Genes: WP_025058595.1 or WP_025058790.1 or WP_025059010.1 or WP_025060375.1